MapMan bin: Photosynthesis > photophosphorylation > photosystem II > assembly > assembly factor (HCF106)
Species: Actinidia chinensis
Database: MapMan bin assignment (PLAZA 5.0)
Identifier: 1.1.1.3.4
Parent bin: Photosynthesis > photophosphorylation > photosystem II > assembly

Genes assigned to this bin (2):
- Actinidia20875
- Actinidia34140
